A KEGG organism pathway
Organism: Desulfurivibrio alkaliphilus (Prokaryotes > Bacteria > Thermodesulfobacteriota > Desulfurivibrio)
Derived from the reference map by orthology, which does not show that the pathway is active here.

Genes:
DaAHT2_0709: Exonuclease RNase T and DNA polymerase III [K02342; EC 2.7.7.7]
DaAHT2_0955: DNA polymerase III, epsilon subunit [K02342; EC 2.7.7.7]
DaAHT2_1400: DNA polymerase III, alpha subunit [K02337; EC 2.7.7.7]
DaAHT2_1248: DNA polymerase III, subunits gamma and tau [K02343; EC 2.7.7.7]
DaAHT2_1885: DNA polymerase III, delta prime subunit [K02341; EC 2.7.7.7]
DaAHT2_2500: DNA polymerase III delta [K02340; EC 2.7.7.7]
DaAHT2_2108: DNA polymerase III, beta subunit [K02338; EC 2.7.7.7]
DaAHT2_1151: replicative DNA helicase [K02314; EC 5.6.2.3]
DaAHT2_2321: DNA primase [K02316; EC 2.7.7.101]
DaAHT2_0073: single-strand binding protein [K03111]
DaAHT2_2667: ribonuclease H [K03469; EC 3.1.26.4]
DaAHT2_1167: Ribonuclease H [K03470; EC 3.1.26.4]
DaAHT2_1946: DNA polymerase I [K02335; EC 2.7.7.7]
DaAHT2_2447: DNA ligase, NAD-dependent [K01972; EC 6.5.1.2]

The pathway described above: DNA replication - Desulfurivibrio alkaliphilus
KEGG pathway dak03030
Class: Genetic Information Processing > Replication and repair

A complex network of interacting proteins and enzymes is required for DNA replication. Generally, DNA replication follows a multistep enzymatic pathway. At the DNA replication fork, a DNA helicase (DnaB or MCM complex) precedes the DNA synthetic machinery and unwinds the duplex parental DNA in cooperation with the SSB or RPA. On the leading strand, replication occurs continuously in a 5 to 3 direction, whereas on the lagging strand, DNA replication occurs discontinuously by synthesis and joining of short Okazaki fragments. In prokaryotes, the leading strand replication apparatus consists of a DNA polymerase (pol III core), a sliding clamp (beta), and a clamp loader (gamma delta complex). The DNA primase (DnaG) is needed to form RNA primers. Normally, during replication of the lagging-strand DNA template, an RNA primer is removed either by an RNase H or by the 5 to 3 exonuclease activity of DNA pol I, and the DNA ligase joins the Okazaki fragments. In eukaryotes, three DNA polymerases (alpha, delta, and epsilon) have been identified. DNA primase forms a permanent complex with DNA polymerase alpha. PCNA and RFC function as a clamp and a clamp loader. FEN 1 and RNase H1 remove the RNA from the Okazaki fragments and DNA ligase I joins the DNA.
